Organism: Microbacterium laevaniformans. Proteins placed by automatic annotation (unreviewed entries).

Member: pyridoxal 5'-phosphate synthase (glutamine hydrolyzing) (EC 4.3.3.6). Genes: pdxS (Mlaev_01796, A0A150HDR0)
  aldehydo-D-ribose 5-phosphate + D-glyceraldehyde 3-phosphate + L-glutamine = pyridoxal 5'-phosphate + L-glutamate + phosphate + 3 H2O + H(+) [RHEA:31507]
Member: pyridoxal 5'-phosphate synthase (glutamine hydrolyzing) (EC 4.3.3.6); glutaminase (EC 3.5.1.2). Genes: pdxT (Mlaev_01795, A0A150HD86)
  aldehydo-D-ribose 5-phosphate + D-glyceraldehyde 3-phosphate + L-glutamine = pyridoxal 5'-phosphate + L-glutamate + phosphate + 3 H2O + H(+) [RHEA:31507]
  L-glutamine + H2O = L-glutamate + NH4(+) [RHEA:15889]

Pathway: pyridoxal 5'-phosphate biosynthesis (cofactor biosynthesis) in Microbacterium laevaniformans.
